Protein modification > phosphorylation > TKL protein kinase superfamily > protein kinase (LRR-XIV)
Marchantia polymorpha, MapMan bin assignment (MapMan store resource 538)

Identifier: 18.4.1.14
Parent bin: Protein modification > phosphorylation > TKL protein kinase superfamily

Genes assigned to this bin (2):
- mapoly0079s0036
- mapoly0108s0058
